MapMan bin: Vesicle trafficking > multi-pathway trafficking regulation > vesicle tethering > Golgin-mediated tethering > golgin (GC2)
Species: Marchantia polymorpha
Database: MapMan bin assignment (MapMan store resource 538)
Identifier: 22.5.2.10.4
Parent bin: Vesicle trafficking > multi-pathway trafficking regulation > vesicle tethering > Golgin-mediated tethering

Genes assigned to this bin (1):
- mapoly0056s0112
